Purine nucleoside salvage in Streptomyces toyocaensis

Class: Purine metabolism. Proteins placed by automatic annotation (unreviewed entries).

Member: purine-nucleoside phosphorylase (EC 2.4.2.1). Genes: BU52_15815 (A0A081XRM7)
  a purine D-ribonucleoside + phosphate = a purine nucleobase + alpha-D-ribose 1-phosphate [RHEA:19805]
Member: purine-nucleoside phosphorylase (EC 2.4.2.1). Genes: BU52_13075 (A0A081XT38)
  a purine 2'-deoxy-D-ribonucleoside + phosphate = a purine nucleobase + 2-deoxy-alpha-D-ribose 1-phosphate [RHEA:36431]
